Organism: Musa acuminata
Source: MapMan bin assignment (PLAZA 5.0)

Genes assigned to this bin (4):
Ma01_g07430, Ma03_g25610, Ma06_g28870, Ma08_g10560

MapMan bin: Cell wall organisation > hemicellulose > xylan > modification and degradation > O-acetyltransferase (RWA)
Identifier: 21.2.2.2.1
Parent bin: Cell wall organisation > hemicellulose > xylan > modification and degradation
